Clostridium pasteurianum DSM 525 = ATCC 6013

Carbohydrate-active enzymes of this genome, by CAZy family (locus or protein name [GenBank protein]).
Taxonomy ID: 1262449
Lineage: cellular organisms; Bacteria; Bacillati; Bacillota; Clostridia; Eubacteriales; Clostridiaceae; Clostridium; Clostridium pasteurianum
Glycoside Hydrolases (GH) in 39 proteins; GlycosylTransferases (GT) in 59 proteins; Polysaccharide Lyases (PL) in 1 proteins; Carbohydrate Esterases (CE) in 5 proteins; Carbohydrate-Binding Modules (CBM) in 5 proteins

GH1 (1): CLPA_c31290 (AbgA) (fragment) [AJA53183.1]
GH4 (3): CLPA_c05630 (Pagl1) [AJA50651.1]; CLPA_c18900 (MalH) [AJA51948.1]; CLPA_c31990 (Pagl2) [AJA53253.1]
GH13 (8): CLPA_c03550 (Mall1) [AJA50443.1]; CLPA_c18070 (Mall5) [AJA51865.1]; CLPA_c20180 [AJA52076.1]; CLPA_c31640 (Mall3) [AJA53218.1]; CLPA_c31660 [AJA53220.1]; CLPA_c31920 (Mall4) [AJA53246.1]; CLPA_c31850 (Mall2) [AJA53239.1]; CLPA_c03690 (TreA) [AJA50457.1]
GH23 (2): CLPA_c13330 [AJA51420.1]; CLPA_c24620 [AJA52519.1]
GH25 (3): CLPA_c13750 (Lyc2) [AJA51442.1]; CLPA_c23480 (Lyc3) [AJA52406.1]; CLPA_c05760 (Lyc1) (fragment) [AJA50664.1]
GH31 (4): CLPA_c03530 (XylS) [AJA50441.1]; CLPA_c27360 (fragment) [AJA52791.1]; CLPA_c31690 [AJA53223.1]; CLPA_c31820 [AJA53236.1]
GH32 (4): CLPA_c03880 (Levb1) [AJA50476.1]; CLPA_c34220 (Saca2) [AJA53476.1]; CLPA_c29820 (Saca1) [AJA53036.1]; CLPA_c04120 (Levb2) [AJA50500.1]
GH36 (1): CLPA_c05510 (AgaR) [AJA50639.1]
GH39 (1): CLPA_c06630 [AJA50751.1]
GH57 (1): CLPA_c16350 [AJA51698.1]
GH68 (4): CLPA_c03870 (Sacb1) [AJA50475.1]; CLPA_c05690 (Sacb2) [AJA50657.1]; CLPA_c06780 (Sacb3) [AJA50766.1]; CLPA_c10840 (LsC) [AJA51172.1]
GH73 (1): CLPA_c16960 (LytD) [AJA51754.1]
GHnc (1): CLPA_c40240 [AJA54041.1]
GT1 (3): CLPA_c04650 [AJA50553.1]; CLPA_c33990 [AJA53453.1]; CLPA_c40030 [AJA54021.1]
GT2 (14): CLPA_c02300 [AJA50318.1]; CLPA_c06570 [AJA50745.1]; CLPA_c14910 (IcaA) [AJA51554.1]; CLPA_c16970 [AJA51755.1]; CLPA_c17100 [AJA51768.1]; CLPA_c17820 [AJA51840.1]; CLPA_c03360 [AJA50424.1]; CLPA_c17110 (Agl10) [AJA51769.1]; CLPA_c17120 [AJA51770.1]; CLPA_c17180 [AJA51776.1]; CLPA_c21360 [AJA52194.1]; CLPA_c06560 [AJA50744.1]; CLPA_c06690 (EpsJ) [AJA50757.1]; CLPA_c06700 [AJA50758.1]
GT2+GTnc (1): CLPA_c17080 [AJA51766.1]
GT4 (12): CLPA_c02370 [AJA50325.1]; CLPA_c02430 [AJA50331.1]; CLPA_c06540 [AJA50742.1]; CLPA_c06550 [AJA50743.1]; CLPA_c06670 [AJA50755.1]; CLPA_c06680 [AJA50756.1]; CLPA_c06730 [AJA50761.1]; CLPA_c16160 [AJA51679.1]; CLPA_c17170 [AJA51775.1]; CLPA_c06530 [AJA50741.1]; CLPA_c07230 (fragment) [AJA50811.1]; CLPA_c31910 (fragment) [AJA53245.1]
GT5 (1): CLPA_c21740 (GlgA) [AJA52232.1]
GT14 (1): CLPA_c06710 [AJA50759.1]
GT26 (1): CLPA_c17140 (TagA) [AJA51772.1]
GT28 (3): CLPA_c02520 (Ugtp1) [AJA50340.1]; CLPA_c32970 (Ugtp2) [AJA53351.1]; CLPA_c17460 (MurG) [AJA51804.1]
GT35 (1): CLPA_c21610 (GlgP) [AJA52219.1]
GT51 (1): CLPA_c17280 (Pbpa1) [AJA51786.1]
GT84+GH189+GH94 (1): CLPA_c12380 (NdvB) [AJA51326.1]
GT119 (7): CPAST_c18580 (SpovE) [AJA47928.1]; AQ983_12930 [AOZ75951.1]; CPAST_c26610 (FtsW) [AJA48728.1]; CLPA_c26600 (MrdB) [AJA52715.1]; CPAST_c27780 (RodA) [AJA48845.1]; CLPA_c27780 (RodA) [AJA52833.1]; AQ983_13490 [AOZ76057.1]
GT121 (6): AQ983_08290 [AOZ75080.1]; CPAST_c17130 [AJA47783.1]; CLPA_c17130 [AJA51771.1]; CPAST_c07190 [AJA46819.1]; CLPA_c07190 [AJA50807.1]; AQ983_03465 [AOZ74212.1]
GT127 (3): CPAST_c06580 [AJA46758.1]; CLPA_c06580 [AJA50746.1]; AQ983_03155 [AOZ74152.1]
GTnc (2): CLPA_c17090 [AJA51767.1]; CLPA_c03370 [AJA50425.1]
GTnc+GTnc (1): CLPA_c07760 [AJA50864.1]
PL35 (1): CLPA_c06660 [AJA50754.1]
CE4 (5): CLPA_c05310 [AJA50619.1]; CLPA_c16240 [AJA51687.1]; CLPA_c16540 (PdaB) [AJA51717.1]; CLPA_c17210 [AJA51779.1]; CLPA_c15400 (Pgda2) [AJA51603.1]
CBM48+GH13 (1): CLPA_c13310 (AmyX) [AJA51418.1]
CBM50 (2): CLPA_c02470 [AJA50335.1]; CLPA_c07870 [AJA50875.1]
CBM50+CBM50+GH18 (1): CLPA_c39180 [AJA53944.1]
CBM66+CBM66+GH32 (1): CLPA_c07400 [AJA50828.1]